Riboflavin/FAD biosynthesis in Staphylothermus hellenicus DSM 12710

Genome GCF_000092465.1 (Crenarchaeota); 8 of 12 orthologous groups present.

- gch3, Archaeal GTP cyclohydrolase III (COG2429; EC 3.5.4.29): SHELL_RS01585 (WP_052833587.1, 235 aa)
- ArfB, 2-amino-5-formylamino-6-ribosylaminopyrimidin-4-one 5'-monophosphate deformylase (COG1402; EC 3.5.1.102): SHELL_RS00300 (WP_013142406.1, 231 aa)
- RibD2, 5-amino-6-(5-phosphoribosylamino)uracil reductase (COG1985; EC 1.1.1.193): SHELL_RS01715 (WP_013142675.1, 225 aa)
- RibB, 3,4-dihydroxy-2-butanone 4-phosphate synthase (COG0108; EC 4.1.99.12): SHELL_RS01570 (WP_013142644.1, 228 aa)
- RibE, 6,7-dimethyl-8-ribityllumazine synthase (COG0054; EC 2.5.1.78): SHELL_RS01580 (WP_013142646.1, 150 aa)
- RibCA, Archaeal riboflavin synthase (COG1731; EC 2.5.1.9): SHELL_RS01575 (WP_013142645.1, 156 aa)
- RifK, Archaeal riboflavin kinase (COG1339; EC 2.7.1.161): SHELL_RS06150 (WP_013143561.1, 130 aa)
- RibL, FAD synthase (COG0615; EC 2.7.7.2): SHELL_RS03050 (WP_148677145.1, 236 aa)
Not found in this genome: ribA (COG0807), RibD1 (COG0117), RibC (COG0307), RibF1 (COG0196)
